# Carbon fixation pathways in prokaryotes - Massilia litorea
KEGG pathway mlir00720
Organism: Massilia litorea (Prokaryotes > Bacteria > Betaproteobacteria > Massilia)
Derived from the reference map by orthology, which does not show that the pathway is active here.
Class: Metabolism > Energy metabolism

## Reductive citrate cycle (Arnon-Buchanan cycle) (module M00173, partly present)
1. Acetyl-CoA => Pyruvate. Reaction R01196 or R10866. No gene is listed for this step.
2. Pyruvate => Phosphoenolpyruvate. ATP + Pyruvate + H2O <=> AMP + Phosphoenolpyruvate + Orthophosphate (R00199, EC 2.7.9.2). Catalysed by pyruvate, water dikinase: ppsA (LPB04_15930).
3. Phosphoenolpyruvate => Oxaloacetate. Orthophosphate + Oxaloacetate <=> H2O + Phosphoenolpyruvate + CO2 (R00345, EC 4.1.1.31). Catalysed by phosphoenolpyruvate carboxylase: ppc (LPB04_21020).
4. Oxaloacetate => (S)-Malate. (S)-Malate + NAD+ <=> Oxaloacetate + NADH + H+ (R00342, EC 1.1.1.37). Catalysed by malate dehydrogenase: LPB04_12525.
5. (S)-Malate <=> Fumarate. (S)-Malate <=> Fumarate + H2O (R01082, EC 4.2.1.2). Catalysed by fumarate hydratase, class I: LPB04_23215; fumarate hydratase, class II: fumC (LPB04_22645).
6. Fumarate <=> Succinate. Quinone + Succinate <=> Hydroquinone + Fumarate (R02164, EC 1.3.5.1). Catalysed by succinate dehydrogenase flavoprotein subunit: LPB04_12545; succinate dehydrogenase iron-sulfur subunit: LPB04_12550; succinate dehydrogenase cytochrome b subunit: sdhC (LPB04_12535); succinate dehydrogenase membrane anchor subunit: sdhD (LPB04_12540).
7. Succinate => Succinyl-CoA. ATP + Succinate + CoA <=> ADP + Orthophosphate + Succinyl-CoA (R00405, EC 6.2.1.5). Catalysed by succinyl-CoA synthetase alpha subunit: sucD (LPB04_08090); succinyl-CoA synthetase beta subunit: sucC (LPB04_08085).
8. Succinyl-CoA => 2-Oxoglutarate. Reaction R01197. No gene is listed for this step.
9. 2-Oxoglutarate => Isocitrate. Isocitrate + NADP+ <=> 2-Oxoglutarate + CO2 + NADPH + H+ (R00267, EC 1.1.1.42). Catalysed by isocitrate dehydrogenase: icd (LPB04_22090), LPB04_22100.
10. Isocitrate => cis-Aconitate. Isocitrate <=> cis-Aconitate + H2O (R01900, EC 4.2.1.3). Catalysed by aconitate hydratase: acnA (LPB04_12510); aconitate hydratase 2 / 2-methylisocitrate dehydratase: acnB (LPB04_17580).
11. cis-Aconitate => Citrate. Citrate <=> cis-Aconitate + H2O (R01325, EC 4.2.1.3). Catalysed by aconitate hydratase: acnA; aconitate hydratase 2 / 2-methylisocitrate dehydratase: acnB.
12. Citrate => (3S)-Citryl-CoA. Reaction R01322. No gene is listed for this step.
13. (3S)-Citryl-CoA => Oxaloacetate + Acetyl-CoA. Reaction R00354. No gene is listed for this step.

## Further reactions
Acetyl-CoA => Malonyl-CoA. ATP + Acetyl-CoA + HCO3- <=> ADP + Orthophosphate + Malonyl-CoA (R00742, EC 6.4.1.2). Catalysed by acetyl-CoA carboxylase, biotin carboxylase subunit: accC (LPB04_08980); acetyl-CoA carboxylase carboxyl transferase subunit alpha: LPB04_20305; acetyl-CoA carboxylase carboxyl transferase subunit beta: LPB04_12255; acetyl-CoA carboxylase biotin carboxyl carrier protein: LPB04_08985.
3-Methylfumaryl-CoA => (3S)-Citramalyl-CoA. 3-Methylfumaryl-CoA + H2O <=> (3S)-Citramalyl-CoA (R09282, EC 4.2.1.153). Catalysed by 3-methylfumaryl-CoA hydratase: LPB04_17565.
Acetoacetyl-CoA => Acetyl-CoA. 2 Acetyl-CoA <=> CoA + Acetoacetyl-CoA (R00238, EC 2.3.1.9). Catalysed by acetyl-CoA C-acetyltransferase: LPB04_05445, LPB04_06380.
5,10-Methylenetetrahydrofolate => 5-Methyltetrahydrofolate. 5-Methyltetrahydrofolate + NAD+ <=> 5,10-Methylenetetrahydrofolate + NADH + H+ (R07168, EC 1.5.1.54). Catalysed by methylenetetrahydrofolate reductase (NADH): metF (LPB04_07155).
Acetate => Acetyl-CoA. ATP + Acetate + CoA <=> AMP + Diphosphate + Acetyl-CoA (R00235, EC 6.2.1.1). Catalysed by acetyl-CoA synthetase: LPB04_14890, acs (LPB04_23205).
